Regulon: Tp1g35920 targets
Species: Thellungiella parvula
Database: PlantRegMap
Method: promoter motif matches that lie in conserved elements or pass the FunTFBS conservation filter

Targets with a functional binding site (FunTFBS) (23):
Tp1g17940, Tp1g36740, Tp1g36820, Tp2g12160, Tp2g15160, Tp2g21170, Tp2g30640, Tp3g06260, Tp3g15780, Tp3g16750, Tp3g21410, Tp3g21420, Tp4g20460, Tp5g05380, Tp5g05390, Tp5g08880, Tp5g29300, Tp6g02670, Tp6g28730, Tp6g33720, Tp7g29350, Tp7g29360, Tp7g35190

Targets with a motif in a conserved element (63):
Tp6g00330, Tp6g19990, Tp7g20340, Tp6g20610, Tp6g40760, Tp1g12550, Tp2g16720, Tp5g12940, Tp4g23450, Tp7g35240, Tp1g04880, Tp3g08810, Tp7g20520, Tp4g13230, Tp1g12620, Tp1g36640, Tp5g25270, Tp5g03020, Tp7g25970, Tp6g29260, Tp7g36790, Tp1g00820, Tp2g18950, Tp7g16840, Tp3g32210,
Tp7g29970, Tp3g04790, Tp6g39410, Tp7g03210, Tp5g24500, Tp2g00010, Tp1g28730, Tp5g23680, Tp3g08820, Tp2g21410, Tp3g22040, Tp1g01410, Tp1g08440, Tp7g26010, Tp2g18940, Tp1g13440, Tp1g13660, Tp3g06730, Tp6g23760, Tp4g15450, Tp6g20000, Tp7g29020, Tp3g16490, Tp5g21340, Tp6g00830,
Tp3g16500, Tp5g09190, Tp5g14980, Tp6g12780, Tp3g16430, Tp1g25010, Tp2g22850, Tp5g31700, Tp2g23130, Tp5g19910, Tp6g01650, Tp3g00400, Tp2g27110
